Nitrate reduction (assimilation) in Oleispira antarctica RB-8

Class: Nitrogen metabolism. Proteins placed by automatic annotation (unreviewed entries).

Other members. Genes: nirB (OLEAN_C18330, R4YTR8)
